A KEGG organism pathway
Organism: Desulfosporosinus meridiei (Prokaryotes > Bacteria > Clostridia > Desulfosporosinus)
Genes are placed on KEGG's reference pathway by orthology. The organism may not use every step.

Reaction sequence 1
1. Uracil <=> 5,6-Dihydrouracil. 5,6-Dihydrouracil + NAD+ <=> Uracil + NADH + H+ (R00977, EC 1.3.1.1). Catalysed by dihydropyrimidine dehydrogenase (NAD+) subunit PreA: Desmer_1290.
2. 5,6-Dihydrouracil <=> 3-Ureidopropionate. 5,6-Dihydrouracil + H2O <=> 3-Ureidopropionate (R02269, EC 3.5.2.2). Catalysed by dihydropyrimidinase: Desmer_1301.
3. 3-Ureidopropionate <=> beta-Alanine. 3-Ureidopropionate + H2O <=> beta-Alanine + CO2 + Ammonia (R00905, EC 3.5.1.6). Catalysed by beta-ureidopropionase / N-carbamoyl-L-amino-acid hydrolase: Desmer_2125.
4. New starting compound: Thymine => (R)-5,6-Dihydrothymine. (R)-5,6-Dihydrothymine + NAD+ <=> Thymine + NADH + H+ (R11026, EC 1.3.1.1). Catalysed by dihydropyrimidine dehydrogenase (NAD+) subunit PreA: Desmer_1290.
5. (R)-5,6-Dihydrothymine => (R)-3-Ureidoisobutyrate. (R)-5,6-Dihydrothymine + H2O <=> (R)-3-Ureidoisobutyrate (R03055, EC 3.5.2.2). Catalysed by dihydropyrimidinase: Desmer_1301.
6. (R)-3-Ureidoisobutyrate => (R)-3-Amino-2-methylpropanoate. (R)-3-Ureidoisobutyrate + H2O <=> (R)-3-Amino-2-methylpropanoate + CO2 + Ammonia (R04666, EC 3.5.1.6). Catalysed by beta-ureidopropionase / N-carbamoyl-L-amino-acid hydrolase: Desmer_2125.

Further reactions
* Propanoyl-CoA <=> Propenoyl-CoA. Electron-transferring flavoprotein + Propanoyl-CoA <=> Reduced electron-transferring flavoprotein + Propenoyl-CoA (R04432, EC 1.3.8.1). Catalysed by butyryl-CoA dehydrogenase: Desmer_1796, Desmer_3026.
* beta-Alanine => Pantothenate. ATP + (R)-Pantoate + beta-Alanine <=> AMP + Diphosphate + Pantothenate (R02473, EC 6.3.2.1). Catalysed by pantoate--beta-alanine ligase: Desmer_0084.
* L-Aspartate => beta-Alanine. L-Aspartate <=> beta-Alanine + CO2 (R00489, EC 4.1.1.11). Catalysed by aspartate 1-decarboxylase: Desmer_0085.

The pathway described above: beta-Alanine metabolism - Desulfosporosinus meridiei
KEGG pathway dmi00410
Class: Metabolism > Metabolism of other amino acids
